Organism: Tessaracoccus antarcticus. Proteins placed by automatic annotation (unreviewed entries).

Sub-pathway: IMP from 5-formamido-1-(5-phospho-D-ribosyl)imidazole-4-carboxamide
Step 1 of 1: IMP cyclohydrolase (EC 3.5.4.10); phosphoribosylaminoimidazolecarboxamide formyltransferase (EC 2.1.2.3). Genes: purH (EAX62_14470, A0A3M0G7M9)
  IMP + H2O = 5-formamido-1-(5-phospho-D-ribosyl)imidazole-4-carboxamide [RHEA:18445]
  (6R)-10-formyltetrahydrofolate + 5-amino-1-(5-phospho-beta-D-ribosyl)imidazole-4-carboxamide = 5-formamido-1-(5-phospho-D-ribosyl)imidazole-4-carboxamide + (6S)-5,6,7,8-tetrahydrofolate [RHEA:22192]

Sub-pathway: N(1)-(5-phospho-D-ribosyl)glycinamide from 5-phospho-alpha-D-ribose 1-diphosphate
Step 1 of 2: amidophosphoribosyltransferase (EC 2.4.2.14). Genes: purF (EAX62_13395, A0A3M0FZV1)
  5-phospho-beta-D-ribosylamine + L-glutamate + diphosphate = 5-phospho-alpha-D-ribose 1-diphosphate + L-glutamine + H2O [RHEA:14905]
Step 2 of 2: phosphoribosylamine--glycine ligase (EC 6.3.4.13). Genes: purD (EAX62_13175, A0A3M0G7T1)
  5-phospho-beta-D-ribosylamine + glycine + ATP = N(1)-(5-phospho-beta-D-ribosyl)glycinamide + ADP + phosphate + H(+) [RHEA:17453]

Sub-pathway: N(2)-formyl-N(1)-(5-phospho-D-ribosyl)glycinamide from N(1)-(5-phospho-D-ribosyl)glycinamide (10-formyl THF route)
Step 1 of 1: phosphoribosylglycinamide formyltransferase 1 (EC 2.1.2.2). Genes: purN (EAX62_14465, A0A3M0GA10)
  N(1)-(5-phospho-beta-D-ribosyl)glycinamide + (6R)-10-formyltetrahydrofolate = N(2)-formyl-N(1)-(5-phospho-beta-D-ribosyl)glycinamide + (6S)-5,6,7,8-tetrahydrofolate + H(+) [RHEA:15053]

Sub-pathway: 5-amino-1-(5-phospho-D-ribosyl)imidazole from N(2)-formyl-N(1)-(5-phospho-D-ribosyl)glycinamide
Step 1 of 2: phosphoribosylformylglycinamidine synthase (EC 6.3.5.3). Genes: purS (EAX62_13315, A0A3M0G0P4), purL (EAX62_13355, A0A3M0GLM0)
  N(2)-formyl-N(1)-(5-phospho-beta-D-ribosyl)glycinamide + L-glutamine + ATP + H2O = 2-formamido-N(1)-(5-O-phospho-beta-D-ribosyl)acetamidine + L-glutamate + ADP + phosphate + H(+) [RHEA:17129]
Step 1 of 2: phosphoribosylformylglycinamidine synthase (EC 6.3.5.3); glutaminase (EC 3.5.1.2). Genes: purQ (EAX62_13320, A0A3M0GB26)
  N(2)-formyl-N(1)-(5-phospho-beta-D-ribosyl)glycinamide + L-glutamine + ATP + H2O = 2-formamido-N(1)-(5-O-phospho-beta-D-ribosyl)acetamidine + L-glutamate + ADP + phosphate + H(+) [RHEA:17129]
  L-glutamine + H2O = L-glutamate + NH4(+) [RHEA:15889]
Step 2 of 2: phosphoribosylformylglycinamidine cyclo-ligase (EC 6.3.3.1). Genes: purM (EAX62_13400, A0A3M0G0C5)
  2-formamido-N(1)-(5-O-phospho-beta-D-ribosyl)acetamidine + ATP = 5-amino-1-(5-phospho-beta-D-ribosyl)imidazole + ADP + phosphate + H(+) [RHEA:23032]

Sub-pathway: 5-amino-1-(5-phospho-D-ribosyl)imidazole-4-carboxylate from 5-amino-1-(5-phospho-D-ribosyl)imidazole (N5-CAIR route)
Step 1 of 2: 5-(carboxyamino)imidazole ribonucleotide synthase (EC 6.3.4.18). Genes: purK (EAX62_06850, A0A3M0GD84)
  5-amino-1-(5-phospho-beta-D-ribosyl)imidazole + hydrogencarbonate + ATP = 5-carboxyamino-1-(5-phospho-D-ribosyl)imidazole + ADP + phosphate + 2 H(+) [RHEA:19317]
Step 2 of 2: 5-(carboxyamino)imidazole ribonucleotide mutase (EC 5.4.99.18). Genes: purE (EAX62_06855, A0A3M0GM62)
  5-carboxyamino-1-(5-phospho-D-ribosyl)imidazole + H(+) = 5-amino-1-(5-phospho-D-ribosyl)imidazole-4-carboxylate [RHEA:13193]

Sub-pathway: 5-amino-1-(5-phospho-D-ribosyl)imidazole-4-carboxamide from 5-amino-1-(5-phospho-D-ribosyl)imidazole-4-carboxylate
Step 1 of 2: phosphoribosylaminoimidazolesuccinocarboxamide synthase (EC 6.3.2.6). Genes: purC (EAX62_13235, A0A3M0G096)
  5-amino-1-(5-phospho-D-ribosyl)imidazole-4-carboxylate + L-aspartate + ATP = (2S)-2-[5-amino-1-(5-phospho-beta-D-ribosyl)imidazole-4-carboxamido]succinate + ADP + phosphate + 2 H(+) [RHEA:22628]
Step 2 of 2: adenylosuccinate lyase (EC 4.3.2.2). Genes: EAX62_13230 (A0A3M0FZS2)
  (2S)-2-[5-amino-1-(5-phospho-beta-D-ribosyl)imidazole-4-carboxamido]succinate = 5-amino-1-(5-phospho-beta-D-ribosyl)imidazole-4-carboxamide + fumarate [RHEA:23920]
  N(6)-(1,2-dicarboxyethyl)-AMP = fumarate + AMP [RHEA:16853]

Sub-pathway: formate from 10-formyl-5,6,7,8-tetrahydrofolate
Step 1 of 1: formyltetrahydrofolate deformylase (EC 3.5.1.10). Genes: purU (EAX62_14490, A0A3M0GM69)
  (6R)-10-formyltetrahydrofolate + H2O = (6S)-5,6,7,8-tetrahydrofolate + formate + H(+) [RHEA:19833]

Pathway: IMP biosynthesis via de novo pathway (purine metabolism) in Tessaracoccus antarcticus.
